Organism: Aminobacter aganoensis. Proteins placed by automatic annotation (unreviewed entries).

Sub-pathway: L-valine from pyruvate
Step 1 of 4: acetolactate synthase (EC 2.2.1.6). Genes: GGR00_000663 (A0A7X0F4F3), GGR00_000662 (A0A7X0F4I4)
  2 pyruvate + H(+) = (2S)-2-acetolactate + CO2 [RHEA:25249]
Step 2 of 4: ketol-acid reductoisomerase (NADP(+)) (EC 1.1.1.86); ketol-acid reductoisomerase [NAD(P)(+)] (EC 1.1.1.383). Genes: ilvC (GGR00_000645, A0A7X0F4E8)
  (2R)-2,3-dihydroxy-3-methylbutanoate + NADP(+) = (2S)-2-acetolactate + NADPH + H(+) [RHEA:22068]
  (2R,3R)-2,3-dihydroxy-3-methylpentanoate + NADP(+) = (S)-2-ethyl-2-hydroxy-3-oxobutanoate + NADPH + H(+) [RHEA:13493]
Step 3 of 4: dihydroxy-acid dehydratase (EC 4.2.1.9). Genes: ilvD (GGR00_003725, A0A7X0KMA2)
  (2R,3R)-2,3-dihydroxy-3-methylpentanoate = (S)-3-methyl-2-oxopentanoate + H2O [RHEA:27694]
  (2R)-2,3-dihydroxy-3-methylbutanoate = 3-methyl-2-oxobutanoate + H2O [RHEA:24809]
Step 4 of 4: branched-chain-amino-acid transaminase (EC 2.6.1.42). Genes: ilvE (GGR00_002775, A0A7X0F8L2)
  L-valine + 2-oxoglutarate = 3-methyl-2-oxobutanoate + L-glutamate [RHEA:24813]
  L-leucine + 2-oxoglutarate = 4-methyl-2-oxopentanoate + L-glutamate [RHEA:18321]
  L-isoleucine + 2-oxoglutarate = (S)-3-methyl-2-oxopentanoate + L-glutamate [RHEA:24801]

Pathway: L-valine biosynthesis (amino-acid biosynthesis) in Aminobacter aganoensis.
